Response to iron deficiency

Organism: Zea mays
Source: Plant Reactome R-ZMA-9025714

Inferred computationally, by protein orthology, from the curated rice pathway; names of forms and residue numbers follow that pathway's proteins.

Part of: Inorganic nutrients metabolism
Child pathways:
- Mugineic acid biosynthesis (followed by: Iron uptake and transport in root vascular system)
- Iron uptake and transport in root vascular system

Genes (sub-pathways included) (17): DMAS1, LOC100191838, LOC100194072, LOC100273385, LOC100279822, LOC100284978, LOC100285295, LOC100285748, LOC103634563, LOC103639224, LOC103643789, LOC103647319, LOC103650434, LOC109942391, LOC541978, LOC542480, Zm00001eb014680